Organism: Symbiodinium microadriaticum. Proteins placed by automatic annotation (unreviewed entries).

Sub-pathway: L-threonine from L-aspartate
Step 3 of 5: homoserine dehydrogenase (EC 1.1.1.3). Genes: AKHSDH1 (AK812_SmicGene41145, A0A1Q9C6W3), AKHSDH1 (AK812_SmicGene7294, A0A1Q9EP17)
  L-homoserine + NADP(+) = L-aspartate 4-semialdehyde + NADPH + H(+) [RHEA:15761]

Pathway: L-threonine biosynthesis (amino-acid biosynthesis) in Symbiodinium microadriaticum.
